Pathway: C5-Branched dibasic acid metabolism - Sulfitobacter alexandrii
KEGG pathway suam00660
Organism: Sulfitobacter alexandrii (Prokaryotes > Bacteria > Alphaproteobacteria > Sulfitobacter)
The steps and any description are KEGG's general ones. This genome's genes are matched to them by orthology.
Class: Metabolism > Carbohydrate metabolism

## Isoleucine biosynthesis, pyruvate => 2-oxobutanoate (module M00535, partly present)
Step 1: Pyruvate => (R)-2-Methylmalate. Reaction R07399. No gene is listed for this step.
Step 2: (R)-2-Methylmalate <=> 2-Methylmaleate. (R)-2-Methylmalate <=> 2-Methylmaleate + H2O (R03896, EC 4.2.1.35). Catalysed by 3-isopropylmalate/(R)-2-methylmalate dehydratase large subunit: BOO69_00835, BOO69_02925; 3-isopropylmalate/(R)-2-methylmalate dehydratase small subunit: BOO69_00825.
Step 3: 2-Methylmaleate <=> D-erythro-3-Methylmalate. 2-Methylmaleate + H2O <=> D-erythro-3-Methylmalate (R03898, EC 4.2.1.35). Catalysed by 3-isopropylmalate/(R)-2-methylmalate dehydratase large subunit: BOO69_00835, BOO69_02925; 3-isopropylmalate/(R)-2-methylmalate dehydratase small subunit: BOO69_00825.
Step 4: D-erythro-3-Methylmalate <=> 2-Oxobutanoate. 2-Oxobutanoate + CO2 + NADH + H+ <=> D-erythro-3-Methylmalate + NAD+ (R00994, EC 1.1.1.85). Catalysed by 3-isopropylmalate dehydrogenase: BOO69_00810.

## Further reactions
- Pyruvate => (S)-2-Acetolactate. (S)-2-Acetolactate + CO2 <=> 2 Pyruvate (R00226, EC 2.2.1.6). Catalysed by acetolactate synthase I/II/III large subunit: BOO69_02875, BOO69_02950, BOO69_03000, BOO69_03610, BOO69_09775, BOO69_10960, BOO69_11815; acetolactate synthase I/III small subunit: BOO69_09780.
- Propanoyl-CoA + Glyoxylate <=> L-erythro-3-Methylmalyl-CoA (R00934, EC 4.1.3.24). Catalysed by malyl-CoA/(S)-citramalyl-CoA lyase: BOO69_01375.
- L-erythro-3-Methylmalyl-CoA <=> 2-Methylfumaryl-CoA. L-erythro-3-Methylmalyl-CoA <=> 2-Methylfumaryl-CoA + H2O (R05076, EC 4.2.1.148). Catalysed by 2-methylfumaryl-CoA hydratase: BOO69_13695.
- Itaconate <=> Itaconyl-CoA. ATP + Itaconate + CoA <=> ADP + Orthophosphate + Itaconyl-CoA (R02404, EC 6.2.1.5). Catalysed by succinyl-CoA synthetase alpha subunit: BOO69_13735; succinyl-CoA synthetase beta subunit: BOO69_13715.
- Itaconyl-CoA <=> Itaconate. Succinyl-CoA + Itaconate <=> Succinate + Itaconyl-CoA (R02407, EC 2.8.3.-). Catalysed by itaconate CoA-transferase: BOO69_21190.
- (3S)-Citramalyl-CoA <=> Pyruvate. (3S)-Citramalyl-CoA <=> Acetyl-CoA + Pyruvate (R00237, EC 4.1.3.25). Catalysed by malyl-CoA/(S)-citramalyl-CoA lyase: BOO69_01375.
- (S)-2-Methylmalate <=> (3S)-Citramalyl-CoA. Succinyl-CoA + (S)-2-Methylmalate <=> Succinate + (3S)-Citramalyl-CoA (R03154, EC 2.8.3.22). Catalysed by itaconate CoA-transferase: BOO69_21190.
